Glycolysis in Roseicella aquatilis

Class: Carbohydrate degradation. Proteins placed by automatic annotation (unreviewed entries).

Sub-pathway: D-glyceraldehyde 3-phosphate and glycerone phosphate from D-glucose
Step 2 of 4: glucose-6-phosphate isomerase (EC 5.3.1.9). Genes: pgi (EXY23_15665, A0A4R4DHR0)
  alpha-D-glucose 6-phosphate = beta-D-fructose 6-phosphate [RHEA:11816]

Sub-pathway: D-glyceraldehyde 3-phosphate from glycerone phosphate
Step 1 of 1: triose-phosphate isomerase (EC 5.3.1.1). Genes: tpiA (EXY23_01085, A0A4R4DUM9)
  D-glyceraldehyde 3-phosphate = dihydroxyacetone phosphate [RHEA:18585]

Sub-pathway: pyruvate from D-glyceraldehyde 3-phosphate
Step 2 of 5: phosphoglycerate kinase (EC 2.7.2.3). Genes: pgk (EXY23_17735, A0A4R4DAY3)
  (2R)-3-phosphoglycerate + ATP = (2R)-3-phospho-glyceroyl phosphate + ADP [RHEA:14801]
Step 3 of 5: phosphoglycerate mutase (2,3-diphosphoglycerate-dependent) (EC 5.4.2.11); phosphoglycerate mutase (2,3-diphosphoglycerate-independent) (EC 5.4.2.12). Genes: gpmI (EXY23_17595, A0A4R4DB36)
  (2R)-2-phosphoglycerate = (2R)-3-phosphoglycerate [RHEA:15901]
Step 4 of 5: phosphopyruvate hydratase (EC 4.2.1.11). Genes: eno (EXY23_03875, A0A4R4DRW7)
  (2R)-2-phosphoglycerate = phosphoenolpyruvate + H2O [RHEA:10164]
Step 5 of 5: pyruvate kinase (EC 2.7.1.40). Genes: EXY23_26765 (A0A4R4D3V4), pyk (EXY23_25425, A0A4R4D4H1), pyk (EXY23_05805, A0A4V2WLV7)
  pyruvate + ATP = phosphoenolpyruvate + ADP + H(+) [RHEA:18157]
